FMN biosynthesis in Phocaeicola coprophilus DSM 18228 = JCM 13818

Class: Cofactor biosynthesis. Proteins placed by automatic annotation (unreviewed entries).

Sub-pathway: FMN from riboflavin (ATP route)
Step 1 of 1: riboflavin kinase (EC 2.7.1.26); FAD synthase (EC 2.7.7.2). Genes: ribF (BACCOPRO_00276, S0F5I9)
  riboflavin + ATP = FMN + ADP + H(+) [RHEA:14357]
  FMN + ATP + H(+) = FAD + diphosphate [RHEA:17237]
